Pathway: Lysine biosynthesis - Aquipluma nitroreducens
KEGG pathway anf00300
Organism: Aquipluma nitroreducens (Prokaryotes > Bacteria > Bacteroidota > Aquipluma)
Genes are placed on KEGG's reference pathway by orthology. The organism may not use every step.
Class: Metabolism > Amino acid metabolism

Lysine biosynthesis, DAP aminotransferase pathway, aspartate => lysine (module M00527, complete in this genome):
Step 1: L-Aspartate => 4-Phospho-L-aspartate. ATP + L-Aspartate <=> ADP + 4-Phospho-L-aspartate (R00480, EC 2.7.2.4). Catalysed by aspartate kinase: AQPE_2080, AQPE_3538, AQPE_4949; bifunctional aspartokinase / homoserine dehydrogenase 1: AQPE_0567.
Step 2: 4-Phospho-L-aspartate => L-Aspartate 4-semialdehyde. L-Aspartate 4-semialdehyde + Orthophosphate + NADP+ <=> 4-Phospho-L-aspartate + NADPH + H+ (R02291, EC 1.2.1.11). Catalysed by aspartate-semialdehyde dehydrogenase: AQPE_2701.
Step 3: L-Aspartate 4-semialdehyde => (2S,4S)-4-Hydroxy-2,3,4,5-tetrahydrodipicolinate. L-Aspartate 4-semialdehyde + Pyruvate <=> (2S,4S)-4-Hydroxy-2,3,4,5-tetrahydrodipicolinate + H2O (R10147, EC 4.3.3.7). Catalysed by 4-hydroxy-tetrahydrodipicolinate synthase: AQPE_0051.
Step 4: (2S,4S)-4-Hydroxy-2,3,4,5-tetrahydrodipicolinate => 2,3,4,5-Tetrahydrodipicolinate. 2,3,4,5-Tetrahydrodipicolinate + NAD+ + H2O <=> (2S,4S)-4-Hydroxy-2,3,4,5-tetrahydrodipicolinate + NADH + H+ (R04198, EC 1.17.1.8). Catalysed by 4-hydroxy-tetrahydrodipicolinate reductase: AQPE_3784. Alternatively: 2,3,4,5-Tetrahydrodipicolinate + NADP+ + H2O <=> (2S,4S)-4-Hydroxy-2,3,4,5-tetrahydrodipicolinate + NADPH + H+ (R04199, EC 1.17.1.8). Catalysed by 4-hydroxy-tetrahydrodipicolinate reductase: AQPE_3784.
Step 5: 2,3,4,5-Tetrahydrodipicolinate <=> LL-2,6-Diaminoheptanedioate. LL-2,6-Diaminoheptanedioate + 2-Oxoglutarate <=> 2,3,4,5-Tetrahydrodipicolinate + L-Glutamate + H2O (R07613, EC 2.6.1.83). Catalysed by LL-diaminopimelate aminotransferase: AQPE_3015.
Step 6: LL-2,6-Diaminoheptanedioate <=> meso-2,6-Diaminoheptanedioate (R02735, EC 5.1.1.7). Catalysed by diaminopimelate epimerase: AQPE_2976.
Step 7: meso-2,6-Diaminoheptanedioate => L-Lysine. meso-2,6-Diaminoheptanedioate <=> L-Lysine + CO2 (R00451, EC 4.1.1.20). Catalysed by diaminopimelate decarboxylase: AQPE_2977.

Further reactions:
- N-Succinyl-2-L-amino-6-oxoheptanedioate <=> N-Succinyl-LL-2,6-diaminoheptanedioate. N-Succinyl-LL-2,6-diaminoheptanedioate + 2-Oxoglutarate <=> N-Succinyl-2-L-amino-6-oxoheptanedioate + L-Glutamate (R04475, EC 2.6.1.17). Catalysed by acetylornithine/N-succinyldiaminopimelate aminotransferase: AQPE_0601.
- meso-2,6-Diaminoheptanedioate => UDP-N-acetylmuramoyl-L-alanyl-gamma-D-glutamyl-meso-2,6-diaminopimelate. ATP + UDP-N-acetylmuramoyl-L-alanyl-D-glutamate + meso-2,6-Diaminoheptanedioate <=> ADP + Orthophosphate + UDP-N-acetylmuramoyl-L-alanyl-gamma-D-glutamyl-meso-2,6-diaminopimelate (R02788, EC 6.3.2.13). Catalysed by UDP-N-acetylmuramoyl-L-alanyl-D-glutamate--2,6-diaminopimelate ligase: AQPE_3034.
- UDP-N-acetylmuramoyl-L-alanyl-gamma-D-glutamyl-meso-2,6-diaminopimelate => UDP-N-acetylmuramoyl-L-alanyl-D-glutamyl-6-carboxy-L-lysyl-D-alanyl-D-alanine. ATP + UDP-N-acetylmuramoyl-L-alanyl-gamma-D-glutamyl-meso-2,6-diaminopimelate + D-Alanyl-D-alanine <=> ADP + Orthophosphate + UDP-N-acetylmuramoyl-L-alanyl-D-glutamyl-6-carboxy-L-lysyl-D-alanyl-D-alanine (R04617, EC 6.3.2.10). Catalysed by Alr-MurF fusion protein: AQPE_1374; UDP-N-acetylmuramoyl-tripeptide--D-alanyl-D-alanine ligase: AQPE_3379.
- L-Homoserine <=> L-Aspartate 4-semialdehyde. L-Homoserine + NAD+ <=> L-Aspartate 4-semialdehyde + NADH + H+ (R01773, EC 1.1.1.3). Catalysed by bifunctional aspartokinase / homoserine dehydrogenase 1: AQPE_0567.
- L-Homoserine <=> L-Aspartate 4-semialdehyde. L-Homoserine + NADP+ <=> L-Aspartate 4-semialdehyde + NADPH + H+ (R01775, EC 1.1.1.3). Catalysed by bifunctional aspartokinase / homoserine dehydrogenase 1: AQPE_0567.

Modules complete in this genome:
- Lysine biosynthesis, DAP aminotransferase pathway, aspartate => lysine (M00527)
